L-methionine biosynthesis via de novo pathway in Aspergillus fumigatus A1163

Class: Amino-acid biosynthesis. Proteins placed by automatic annotation (unreviewed entries).

Sub-pathway: L-homoserine from L-aspartate
Step 3 of 3: homoserine dehydrogenase (EC 1.1.1.3). Genes: AFUB_037530 (B0XXC0)
  L-homoserine + NADP(+) = L-aspartate 4-semialdehyde + NADPH + H(+) [RHEA:15761]

Not placed at a step:
Other members. Genes: AFUB_064450 (B0Y5S8)
